Pathway: Biotin metabolism - Candidatus Nitrospira neomarina
KEGG pathway nneo00780
Organism: Candidatus Nitrospira neomarina (Prokaryotes > Bacteria > Nitrospirota > Nitrospira)
Genes are placed on KEGG's reference pathway by orthology. The organism may not use every step.
Only part of this genome's gene assignments is listed here.
Class: Metabolism > Metabolism of cofactors and vitamins

Biotin (vitamin H or vitamin B7) is the essential cofactor of biotin-dependent carboxylases, such as pyruvate carboxylase and acetyl-CoA carboxylase. Mammals cannot synthesize biotin, while in bacteria, fungi, and plants it is synthesized from pimelate thioester through different pathways. In E. coli and many organisms, pimelate thioester is derived from malonyl-ACP. The pathway starts with the methylation to malonyl-ACP methyl ester, followed by the fatty acid chain elongation cycle to form pimeloyl-ACP methyl ester, which is then demethylated to form pimeloyl-ACP. Pimeloyl-ACP is converted to biotin through the final four steps in the biotin bicyclic ring assembly, which are conserved among biotin-producing organisms. In B. subtilis, biotin is derived from pimeloyl-ACP formed by oxidative cleavage of long-chain acyl-ACPs. Some bacteria synthesize biotin from pimeloyl-CoA derived from pimelate. Biotin is covalently attached to biotin-dependent carboxylase by biotin protein ligase, also known as holocarboxylase synthase in mammals, to form an active holocarboxylase. After degradation of the biotinylated carboxylase into biocytin, it is further degraded by biotinidase to release free biotin, which is recycled in holocarboxylase synthesis. Biotin is catabolized by beta-oxidation of the valeric acid side chain or oxidation of sulfur in the heterocyclic ring.

Biotin biosynthesis, pimeloyl-ACP/CoA => biotin (module M00123, complete in this genome)
1. Pimeloyl-[acyl-carrier protein] => 8-Amino-7-oxononanoate. Pimeloyl-[acyl-carrier protein] + L-Alanine <=> 8-Amino-7-oxononanoate + Acyl-carrier protein + CO2 (R10124, EC 2.3.1.47). Catalysed by 8-amino-7-oxononanoate synthase: PQG83_11485.
2. New starting compound: Pimeloyl-CoA => 8-Amino-7-oxononanoate. Pimeloyl-CoA + L-Alanine <=> 8-Amino-7-oxononanoate + CoA + CO2 (R03210, EC 2.3.1.47). Catalysed by 8-amino-7-oxononanoate synthase: PQG83_11485.
3. 8-Amino-7-oxononanoate => 7,8-Diaminononanoate. S-Adenosyl-L-methionine + 8-Amino-7-oxononanoate <=> S-Adenosyl-4-methylthio-2-oxobutanoate + 7,8-Diaminononanoate (R03231, EC 2.6.1.62). Catalysed by adenosylmethionine---8-amino-7-oxononanoate aminotransferase: bioA (PQG83_05610).
4. 7,8-Diaminononanoate => Dethiobiotin. ATP + 7,8-Diaminononanoate + CO2 <=> ADP + Orthophosphate + Dethiobiotin (R03182, EC 6.3.3.3). Catalysed by dethiobiotin synthetase: bioD (PQG83_08230).
5. Dethiobiotin => Biotin. Dethiobiotin + Sulfur donor + 2 S-Adenosyl-L-methionine + 2 e- + 2 H+ <=> Biotin + 2 L-Methionine + 2 5'-Deoxyadenosine (R01078, EC 2.8.1.6). Catalysed by biotin synthase: bioB (PQG83_18880).

Pimeloyl-ACP biosynthesis, BioC-BioH pathway, malonyl-ACP => pimeloyl-ACP (module M00572, partly present)
1. Malonyl-[acyl-carrier protein] => Malonyl-[acp] methyl ester. Reaction R09543.
2. Malonyl-[acp] methyl ester => 3-Ketoglutaryl-[acp] methyl ester. Malonyl-[acp] methyl ester + Malonyl-[acyl-carrier protein] <=> 3-Ketoglutaryl-[acp] methyl ester + CO2 + Acyl-carrier protein (R10115, EC 2.3.1.179). Catalysed by 3-oxoacyl-[acyl-carrier-protein] synthase II: fabF (PQG83_08100), fabF (PQG83_17940).
3. 3-Ketoglutaryl-[acp] methyl ester => 3-Hydroxyglutaryl-[acp] methyl ester. 3-Ketoglutaryl-[acp] methyl ester + NADPH + H+ <=> 3-Hydroxyglutaryl-[acp] methyl ester + NADP+ (R10116, EC 1.1.1.100). Catalysed by 3-oxoacyl-[acyl-carrier protein] reductase: PQG83_08225, PQG83_15900, fabG (PQG83_17930).
4. 3-Hydroxyglutaryl-[acp] methyl ester => Enoylglutaryl-[acp] methyl ester. 3-Hydroxyglutaryl-[acp] methyl ester <=> Enoylglutaryl-[acp] methyl ester + H2O (R10117, EC 4.2.1.59). Catalysed by 3-hydroxyacyl-[acyl-carrier-protein] dehydratase: fabZ (PQG83_03645).
5. Enoylglutaryl-[acp] methyl ester => Glutaryl-[acp] methyl ester. Reaction R10118.
6. Glutaryl-[acp] methyl ester => 3-Ketopimeloyl-[acp] methyl ester. Glutaryl-[acp] methyl ester + Malonyl-[acyl-carrier protein] <=> 3-Ketopimeloyl-[acp] methyl ester + CO2 + Acyl-carrier protein (R10119, EC 2.3.1.179). Catalysed by 3-oxoacyl-[acyl-carrier-protein] synthase II: fabF.
7. 3-Ketopimeloyl-[acp] methyl ester => 3-Hydroxypimeloyl-[acp] methyl ester. 3-Ketopimeloyl-[acp] methyl ester + NADPH + H+ <=> 3-Hydroxypimeloyl-[acp] methyl ester + NADP+ (R10120, EC 1.1.1.100). Catalysed by 3-oxoacyl-[acyl-carrier protein] reductase: PQG83_08225, PQG83_15900, fabG.
8. 3-Hydroxypimeloyl-[acp] methyl ester => Enoylpimeloyl-[acp] methyl ester. 3-Hydroxypimeloyl-[acp] methyl ester <=> Enoylpimeloyl-[acp] methyl ester + H2O (R10121, EC 4.2.1.59). Catalysed by 3-hydroxyacyl-[acyl-carrier-protein] dehydratase: fabZ.
9. Enoylpimeloyl-[acp] methyl ester => Pimeloyl-[acyl-carrier protein] methyl ester. Reaction R10122.
10. Pimeloyl-[acyl-carrier protein] methyl ester => Pimeloyl-[acyl-carrier protein]. Reaction R09725.

Further reactions
- 8-Amino-7-(carboxyamino)nonanoate => Dethiobiotin. 8-Amino-7-(carboxyamino)nonanoate + ATP <=> Dethiobiotin + ADP + Orthophosphate (R12934, EC 6.3.3.3). Catalysed by dethiobiotin synthetase: bioD.
- Biotin => Biotinyl-5'-AMP. ATP + Biotin <=> Diphosphate + Biotinyl-5'-AMP (R01074, EC 6.3.4.15). Catalysed by BirA family transcriptional regulator, biotin operon repressor / biotin---[acetyl-CoA-carboxylase] ligase: PQG83_04375.
- Biotinyl-5'-AMP => Holo-[carboxylase]. Biotinyl-5'-AMP + Apo-[carboxylase] <=> AMP + Holo-[carboxylase] (R05145, EC 6.3.4.15). Catalysed by BirA family transcriptional regulator, biotin operon repressor / biotin---[acetyl-CoA-carboxylase] ligase: PQG83_04375.

Modules complete in this genome
- Biotin biosynthesis, pimeloyl-ACP/CoA => biotin (M00123)
